CTP biosynthesis via de novo pathway in Diaporthe ampelina

Class: Pyrimidine metabolism. Proteins placed by automatic annotation (unreviewed entries).

Sub-pathway: CTP from UDP
Step 2 of 2: CTP synthase (glutamine hydrolyzing) (EC 6.3.4.2). Genes: UCDDA912_g02547 (A0A0G2FTJ9)
  UTP + L-glutamine + ATP + H2O = CTP + L-glutamate + ADP + phosphate + 2 H(+) [RHEA:26426]
